Gut microbiome atlas model msp_0961: Reactions with no subsystem (part 2 of 2)
Organism: unclassified Clostridiales 2 (metagenomic species pangenome msp_0961)
388 reactions.

191. murein D,D-endopeptidase (murein5px4p) (periplasm) (rxn08897)
   H2O + two disacharide linked murein units, pentapeptide crosslinked tetrapeptide (A2pm->D-ala) (middle of chain) <-> two linked disacharide pentapeptide and tetrapeptide murein units (uncrosslinked, middle of chain)  (cytosol)

192. ferreirin:NADP+ oxidoreductase (rxn04418), EC 1.3.1.45
   NADPH + H+ + Dehydroferreirin <-> NADP + Ferreirin  (cytosol)

193. 5'-ribonucleotide phosphohydrolase (rxn05050), EC 3.1.3.5
   H2O + 5'-Ribonucleotide -> Phosphate + H+ + Ribonucleoside  (cytosol)

194. FACOAL140(ISO) (rxn05247), EC 6.2.1.3
   ATP + CoA + H+ + fa1 -> PPi + AMP + fa1coa  (cytosol)

195. FACOAL150(anteiso) (rxn05248), EC 6.2.1.3
   ATP + CoA + H+ + fa4 -> PPi + AMP + fa4coa  (cytosol)

196. FACOAL150(ISO) (rxn05249), EC 6.2.1.3
   ATP + CoA + H+ + fa3 -> PPi + AMP + fa3coa  (cytosol)

197. FACOAL160(ISO) (rxn05250), EC 6.2.1.3
   ATP + CoA + H+ + fa6 -> PPi + AMP + fa6coa  (cytosol)

198. FACOAL170(anteiso) (rxn05251), EC 6.2.1.3
   ATP + CoA + H+ + fa12 -> PPi + AMP + fa12coa  (cytosol)

199. FACOAL170(ISO) (rxn05252), EC 6.2.1.3
   ATP + CoA + H+ + fa11 -> PPi + AMP + fa11coa  (cytosol)

200. rxn05778, EC 1.4.1.1, 1.4.1.2, 1.4.1.3, 1.4.1.4, 1.4.1.5, 1.4.1.7, 1.4.1.8, 1.4.1.9, 1.4.1.10, 1.4.1.12, 1.4.1.15, 1.4.1.19, 1.4.1.20
   NADH + NH3 + 2-Oxo acid -> H2O + NAD + alpha-Amino acid  (cytosol)

201. rxn05779, EC 1.4.1.1, 1.4.1.2, 1.4.1.3, 1.4.1.4, 1.4.1.5, 1.4.1.7, 1.4.1.8, 1.4.1.9, 1.4.1.10, 1.4.1.12, 1.4.1.15, 1.4.1.19, 1.4.1.20
   NADPH + NH3 + 2-Oxo acid -> H2O + NADP + alpha-Amino acid  (cytosol)

202. Secondary_alcohol:NAD+ oxidoreductase (rxn05872), EC 1.1.1.1
   NADH + H+ + Ketone -> NAD + Secondary alcohol  (cytosol)

203. Carboxylic-ester hydrolase (rxn05878), EC 3.1.1.1
   H2O + Carboxylic ester -> Carboxylic acid + Alcohol + H+  (cytosol)

204. 2-Lysophosphatidylcholine acylhydrolase (rxn05962), EC 3.1.1.5
   2 H2O + Lecithin -> 2 Carboxylic acid + 2 H+ + Glycerophosphocholine  (cytosol)

205. acyl-[acyl-carrier-protein]:NAD+ oxidoreductase (rxn05994), EC 1.3.1.9
   NADH + H+ + trans-2,3-Dehydroacyl-[acyl-carrier protein] -> NAD + Acyl-[acyl-carrier protein]  (cytosol)

206. Acyl-[acyl-carrier protein]:NADP+ oxidoreductase (A-specific) (rxn05995), EC 1.3.1.10, 1.3.1.39
   NADPH + H+ + trans-2,3-Dehydroacyl-[acyl-carrier protein] -> NADP + Acyl-[acyl-carrier protein]  (cytosol)

207. NADH:ubiquinone oxidoreductase (rxn06108), EC 1.6.5.3
   NADH + H+ + Q -> NAD + QH2  (cytosol)

208. Protein glutamine amidohydrolase (rxn06194), EC 3.5.1.44
   H2O + Protein glutamine -> NH3 + Protein glutamate  (cytosol)

209. S-Adenosyl-L-methionine:protein-L-glutamate O-methyltransferase (rxn06195), EC 2.1.1.80
   S-Adenosyl-L-methionine + Protein glutamate -> S-Adenosyl-homocysteine + Protein glutamate methyl ester  (cytosol)

210. uroporphyrinogen methyltransferase (rxn09557), EC 2.1.1.107
   2 S-Adenosyl-L-methionine + UroporphyrinogenIII <-> 2 S-Adenosyl-homocysteine + 4 H+ + Sirohydrochlorin  (cytosol)

211. sirohydrochlorin ferrochelatase (rxn12221)
   Fe2+ + Sirohydrochlorin <-> 2 H+ + Siroheme  (cytosol)

212. Protein-L-glutamate-O4-methyl-ester acylhydrolase (rxn06196), EC 3.1.1.61
   H2O + Protein glutamate methyl ester <-> H+ + Methanol + Protein glutamate  (cytosol)

213. ATP:protein-L-histidine N(pi)-phosphotransferase (rxn06197), EC 2.7.13.1
   ADP + H+ + Protein N-pros-phosphohistidine -> ATP + Protein histidine  (cytosol)

214. UDP-N-acetyl-D-glucosamine:phosphatidylinositol (rxn06209), EC 2.4.1.198
   UDP-N-acetylglucosamine + 1-Phosphatidyl-myo-inositol <-> UDP + N-Acetyl-D-glucosaminylphosphatidylinositol  (cytosol)

215. rxn06285, EC 2.1.1.72
   S-Adenosyl-L-methionine + DNA adenine -> S-Adenosyl-homocysteine + H+ + DNA 6-methylaminopurine  (cytosol)

216. tRNA-uridine uracilmutase (rxn06298), EC 5.4.99.12
   tRNA uridine -> tRNA pseudouridine  (cytosol)

217. ATP:[L-glutamate:ammonia ligase (ADP-forming)] adenylyltransferase (rxn06390), EC 2.7.7.42
   ATP + [L-Glutamate:ammonia ligase (ADP-forming)] -> PPi + Adenylyl-[L-glutamate:ammonia ligase (ADP-forming)]  (cytosol)

218. rxn06394, EC 3.2.1.18
   H2O + GM3 -> Neu5Ac + LacCer  (cytosol)

219. 5,10-Methylenetetrahydrofolate:tRNA-UpsiC (rxn06459), EC 2.1.1.74
   5-10-Methylenetetrahydrofolate + FADH2 + tRNA UpsiC -> FAD + Tetrahydrofolate + tRNA TpsiC  (cytosol)

220. tRNA-guanine:queuine tRNA-ribosyltransferase (rxn06485), EC 2.4.2.29
   Base Q + tRNA guanine -> H+ + Guanine + tRNA queuine  (cytosol)

221. (S)-2-haloacid halidohydrolase (rxn06500), EC 3.8.1.2, 3.8.1.10
   H2O + (S)-2-Haloacid <-> 2 H+ + Halide + (R)-2-Hydroxyacid  (cytosol)

222. UDPglucose:poly(glycerol-phosphate) alpha-D-glucosyltransferase (rxn06565), EC 2.4.1.52
   UDP-glucose + (Glycerophosphate)n <-> UDP + alpha-D-Glucosylpoly(glycerol phosphate)  (cytosol)

223. S-(2-Hydroxyacyl)glutathione hydrolase (rxn06584), EC 3.1.2.6
   H2O + S-(2-Hydroxyacyl)glutathione -> GSH + 2-Hydroxy carboxylate  (cytosol)

224. arsenate reductase (rxn08171), EC 1.20.4.1
   2 GSH + 2 H+ + Arsenate <-> H2O + Oxidized glutathione + Arsenite  (cytosol)

225. Aminoacyl-tRNA aminoacylhydrolase (rxn06624), EC 3.1.1.29
   H2O + N-Substituted aminoacyl-tRNA -> H+ + tRNA + N-Substituted amino acid  (cytosol)

226. 2'-Deoxyribonucleoside triphosphate:oxydized-thioredoxin (rxn06648), EC 1.17.4.2
   Ribonucleoside triphosphate + trdrd -> H2O + 2'-Deoxyribonucleoside triphosphate + trdox  (cytosol)

227. UDP-N-acetyl-D-glucosamine:N-acetyl-D-glucosaminyl diphosphodolichol (rxn06709), EC 2.4.1.141
   UDP-N-acetylglucosamine + N-Acetyl-D-glucosaminyldiphosphodolichol <-> UDP + Chitobiosyldiphosphodolichol  (cytosol)

228. Biotin:apo-[acetyl-CoA:carbondioxide ligase (ADP-forming)] ligase (rxn06726), EC 6.3.4.15
   ATP + H+ + BIOT + Apo-[acetyl-CoA carboxylase] -> PPi + AMP + Holo-[acetyl-CoA carboxylase]  (cytosol)

229. rxn06760, EC 3.2.1.18
   H2O + GD1a -> Neu5Ac + GM1  (cytosol)

230. D-Galactosyl-N-acetyl-D-galactosaminyl-(N-acetylneuraminyl)-D- (rxn06751), EC 3.2.1.23
   H2O + GM1 -> Galactose + GM2  (cytosol)

231. rxn06752, EC 3.2.1.18
   H2O + GM2 -> Neu5Ac + GA2  (cytosol)

232. Formate acetyltransferase-glycine (rxn06768), EC 1.97.1.4
   S-Adenosyl-L-methionine + Dihydroflavodoxin + [Formate C-acetyltransferase]-glycine <-> L-Methionine + 5'-Deoxyadenosine + Flavodoxin semiquinone + [Formate C-acetyltransferase]-glycin-2-yl radical  (cytosol)

233. UDP-glucose:1,2-diacyl-3-O-(alpha-D-glucopyranosyl)-sn-glycerol (rxn06869), EC 2.4.1.208
   UDP-glucose + 1,2-Diacyl-3-O-(alpha-D-glucopyranosyl)-sn-glycerol <-> UDP + Glcalpha1->2Glcalpha1->3acyl2Gro  (cytosol)

234. rxn06889, EC 1.1.1.1
   cis-3-Chloro-2-propene-1-ol -> 2 H+ + cis-3-Chloroallyl aldehyde  (cytosol)

235. Formyl-L-methionyl peptide amidohydrolase (rxn06947), EC 3.5.1.88
   H2O + Formyl-L-methionyl peptide <-> Formate + H+ + Methionyl peptide  (cytosol)

236. rubredoxin:superoxide oxidoreductase (rxn06958), EC 1.15.1.2
   2 H+ + O2- + Reduced rubredoxin <-> H2O2 + Oxidized rubredoxin  (cytosol)

237. rxn07056, EC 3.5.1.1, 3.5.1.2, 3.5.1.3, 3.5.1.4, 3.5.1.5, 3.5.1.6, 3.5.1.12, 3.5.1.19, 3.5.1.20, 3.5.1.29, 3.5.1.30, 3.5.1.35, 3.5.1.38, 3.5.1.42, 3.5.1.43, 3.5.1.44
   H2O + Amide -> NH3 + Carboxylic acid  (cytosol)

238. NADH:quinone oxidoreductase (rxn07251), EC 1.6.5.2
   NADH + H+ + Chinone -> NAD + Quinol  (cytosol)

239. rxn07846, EC 4.6.1.-
   2 GTP <-> 2 PPi + cdiGMP  (cytosol)

240. 3-oxoacyl-[acyl-carrier-protein] reductase (n-C12:1) (rxn07987), EC 1.1.1.100
   NADPH + H+ + 3-oxo-cis-dodec-5-enoyl-[acyl-carrier protein] -> NADP + (R)-3-hydroxy-cis-dodec-5-enoyl-[acyl-carrier protein]  (cytosol)

241. 3-oxoacyl-[acyl-carrier-protein] reductase (n-C14:1) (rxn07989), EC 1.1.1.100
   NADPH + H+ + 3-oxo-cis-myristol-7-eoyl-[acyl-carrier protein] -> NADP + (R)-3-hydroxy-cis-myristol-7-eoyl-[acyl-carrier protein]  (cytosol)

242. 3-oxoacyl-[acyl-carrier-protein] reductase (n-C16:1) (rxn07991), EC 1.1.1.100
   NADPH + H+ + 3-oxo-cis-palm-9-eoyl-[acyl-carrier protein] -> NADP + (R)-3-hydroxy-cis-palm-9-eoyl-[acyl-carrier protein]  (cytosol)

243. 3-oxoacyl-[acyl-carrier-protein] reductase (n-C18:0) (rxn07992), EC 1.1.1.100
   NADPH + H+ + 3-Oxooctadecanoyl-[acyl-carrier protein] -> NADP + R-3-Hydroxyoctadecanoyl-acyl-carrierprotein-  (cytosol)

244. 3-oxoacyl-[acyl-carrier-protein] reductase (n-C18:1) (rxn07993), EC 1.1.1.100
   NADPH + H+ + 3-oxo-cis-vacc-11-enoyl-[acyl-carrier protein] -> NADP + (R)-3-hydroxy-cis-vacc-11-enoyl-[acyl-carrier protein]  (cytosol)

245. 3-oxoacyl-[acyl-carrier-protein] reductase (n-C4:0) (rxn07994), EC 1.1.1.100
   NADPH + H+ + Acetoacetyl-ACP -> NADP + (R)-3-Hydroxyacyl-[acyl-carrier protein]  (cytosol)

246. diacylglycerol kinase (n-C12:0) (rxn08294), EC 2.7.1.107
   ATP + 1,2-Diacyl-sn-glycerol didodecanoyl -> ADP + 1,2-didodecanoyl-sn-glycerol 3-phosphate  (cytosol)

247. diacylglycerol kinase (n-C14:0) (rxn08295), EC 2.7.1.107
   ATP + 1,2-Diacyl-sn-glycerol ditetradecanoyl -> ADP + 1,2-ditetradecanoyl-sn-glycerol 3-phosphate  (cytosol)

248. diacylglycerol kinase (n-C14:1) (rxn08296), EC 2.7.1.107
   ATP + 1,2-Diacyl-sn-glycerol ditetradec-7-enoyl -> ADP + 1,2-ditetradec-7-enoyl-sn-glycerol 3-phosphate  (cytosol)

249. diacylglycerol kinase (n-C16:0) (rxn08297), EC 2.7.1.107
   ATP + 1,2-Diacyl-sn-glycerol dihexadecanoyl -> ADP + 1,2-dihexadecanoyl-sn-glycerol 3-phosphate  (cytosol)

250. diacylglycerol kinase (n-C16:1) (rxn08298), EC 2.7.1.107
   ATP + 1,2-Diacyl-sn-glycerol dihexadec-9-enoyl -> ADP + 1,2-dihexadec-9-enoyl-sn-glycerol 3-phosphate  (cytosol)

251. diacylglycerol kinase (n-C18:0) (rxn08299), EC 2.7.1.107
   ATP + 1,2-Diacyl-sn-glycerol dioctadecanoyl -> ADP + 1,2-dioctadecanoyl-sn-glycerol 3-phosphate  (cytosol)

252. diacylglycerol kinase (n-C18:1) (rxn08300), EC 2.7.1.107
   ATP + 1,2-Diacyl-sn-glycerol dioctadec-11-enoyl -> ADP + 1,2-dioctadec-11-enoyl-sn-glycerol 3-phosphate  (cytosol)

253. enoyl-[acyl-carrier-protein] reductase (NADH) (n-C12:1) (rxn08386), EC 1.3.1.9
   NADH + H+ + trans-3-cis-5-dodecenoyl-[acyl-carrier protein] -> NAD + cis-dodec-5-enoyl-[acyl-carrier protein]  (cytosol)

254. enoyl-[acyl-carrier-protein] reductase (NADPH) (n-C12:1) (rxn08387), EC 1.3.1.10
   NADPH + H+ + trans-3-cis-5-dodecenoyl-[acyl-carrier protein] -> NADP + cis-dodec-5-enoyl-[acyl-carrier protein]  (cytosol)

255. enoyl-[acyl-carrier-protein] reductase (NADH) (n-C14:1) (rxn08390), EC 1.3.1.9
   NADH + H+ + trans-3-cis-7-myristoleoyl-[acyl-carrier protein] -> NAD + Tetradecenoyl-ACP  (cytosol)

256. fatty-acyl-ACP hydrolase (rxn08435), EC 3.1.2.14
   H2O + Tetradecenoyl-ACP -> H+ + ACP + tetradecenoate  (cytosol)

257. enoyl-[acyl-carrier-protein] reductase (NADPH) (n-C14:1) (rxn08391), EC 1.3.1.10
   NADPH + H+ + trans-3-cis-7-myristoleoyl-[acyl-carrier protein] -> NADP + Tetradecenoyl-ACP  (cytosol)

258. enoyl-[acyl-carrier-protein] reductase (NADH) (n-C16:1) (rxn08394), EC 1.3.1.9
   NADH + H+ + trans-3-cis-9-palmitoleoyl-[acyl-carrier protein] -> NAD + Hexadecenoyl-ACP  (cytosol)

259. fatty-acyl-ACP hydrolase (rxn08437), EC 3.1.2.14
   H2O + Hexadecenoyl-ACP -> H+ + ACP + hexadecenoate  (cytosol)

260. enoyl-[acyl-carrier-protein] reductase (NADPH) (n-C16:1) (rxn08395), EC 1.3.1.10
   NADPH + H+ + trans-3-cis-9-palmitoleoyl-[acyl-carrier protein] -> NADP + Hexadecenoyl-ACP  (cytosol)

261. enoyl-[acyl-carrier-protein] reductase (NADH) (n-C18:0) (rxn08396), EC 1.3.1.9
   NADH + H+ + trans-octadec-2-enoyl-[acyl-carrier protein] -> NAD + Octadecanoyl-ACP  (cytosol)

262. enoyl-[acyl-carrier-protein] reductase (NADPH) (n-C18:0) (rxn08397), EC 1.3.1.10
   NADPH + H+ + trans-octadec-2-enoyl-[acyl-carrier protein] -> NADP + Octadecanoyl-ACP  (cytosol)

263. enoyl-[acyl-carrier-protein] reductase (NADH) (n-C18:1) (rxn08398), EC 1.3.1.9
   NADH + H+ + trans-3-cis-11-vacceoyl-[acyl-carrier protein] -> NAD + Octadecenoyl-ACP  (cytosol)

264. fatty-acyl-ACP hydrolase (rxn09455), EC 3.1.2.14
   H2O + Octadecenoyl-ACP -> H+ + ACP + octadecenoate  (cytosol)

265. enoyl-[acyl-carrier-protein] reductase (NADPH) (n-C18:1) (rxn08399), EC 1.3.1.10
   NADPH + H+ + trans-3-cis-11-vacceoyl-[acyl-carrier protein] -> NADP + Octadecenoyl-ACP  (cytosol)

266. fatty-acid-CoA ligase (decanoate transport via vectoral Co-A coupling) (rxn08448), EC 6.2.1.3
   ATP + CoA + H+ + Decanoate -> PPi + AMP + Decanoyl-CoA  (cytosol)

267. fatty-acid-CoA ligase (hexanoate transport via vectoral Co-A coupling) (rxn08456), EC 6.2.1.3
   ATP + CoA + H+ + Hexanoate -> PPi + AMP + Hexanoyl-CoA  (cytosol)

268. fatty-acid-CoA ligase (octanoate transport via vectoral Co-A coupling) (rxn08457), EC 6.2.1.3
   ATP + CoA + H+ + octanoate -> PPi + AMP + Octanoyl-CoA  (cytosol)

269. Glycerophosphodiester phosphodiesterase (Glycerophosphoserine) (rxn08668), EC 3.1.4.46
   H2O + Glycerophosphoserine -> L-Serine + Glycerol-3-phosphate  (cytosol)

270. heptosyltransferase IV (LPS core synthesis) (rxn08713), EC 2.4.1.56
   ADP-L-glycero-D-manno-heptose + glucosyl-glucosyl-galactosyl-glucosyl-inner core oligosaccharide lipid A <-> ADP + core oligosaccharide lipid A  (cytosol)

271. Lysophospholipase L1 (2-acylglycerophosphoethanolamine, n-C12:0) (periplasm) (rxn08803), EC 3.1.1.5
   H2O + 1-Acyl-sn-glycero-3-phosphoethanolamine dodecanoyl -> H+ + Glycerophosphoethanolamine + ddca  (cytosol)

272. Lysophospholipase L1 (2-acylglycerophosphoethanolamine, n-C14:0) (periplasm) (rxn08804), EC 3.1.1.5
   H2O + 1-Acyl-sn-glycero-3-phosphoethanolamine tetradecanoyl -> H+ + Glycerophosphoethanolamine + Myristic acid  (cytosol)

273. Lysophospholipase L1 (2-acylglycerophosphoethanolamine, n-C14:1) (periplasm) (rxn08805), EC 3.1.1.5
   H2O + 1-Acyl-sn-glycero-3-phosphoethanolamine tetradec-7-enoyl -> H+ + Glycerophosphoethanolamine + tetradecenoate  (cytosol)

274. Lysophospholipase L1 (2-acylglycerophosphoethanolamine, n-C16:0) (periplasm) (rxn08806), EC 3.1.1.5
   H2O + 1-Acyl-sn-glycero-3-phosphoethanolamine hexadecanoyl -> H+ + Palmitate + Glycerophosphoethanolamine  (cytosol)

275. Lysophospholipase L1 (2-acylglycerophosphoethanolamine, n-C16:1) (periplasm) (rxn08807), EC 3.1.1.5
   H2O + 1-Acyl-sn-glycero-3-phosphoethanolamine hexadec-9-enoyl -> H+ + Glycerophosphoethanolamine + hexadecenoate  (cytosol)

276. Lysophospholipase L1 (2-acylglycerophosphoethanolamine, n-C18:0) (periplasm) (rxn08808), EC 3.1.1.5
   H2O + H+ + L-2-Lysophosphatidylethanolamine -> Glycerophosphoethanolamine + ocdca  (cytosol)

277. Lysophospholipase L1 (2-acylglycerophosphoethanolamine, n-C18:1) (periplasm) (rxn08809), EC 3.1.1.5
   H2O + L-2-Lysophosphatidylethanolamine -> H+ + Glycerophosphoethanolamine + octadecenoate  (cytosol)

278. Lysophospholipase L1 (2-acylglycerophosphoglycerol, n-C12:0) (periplasm) (rxn08810), EC 3.1.1.5
   H2O + 1-Acyl-sn-glycero-3-phosphoglycerol dodecanoyl -> H+ + ddca + Glycerophosphoglycerol  (cytosol)

279. Glycerophosphodiester phosphodiesterase (Glycerophosphoglycerol) (rxn08669), EC 3.1.4.46
   H2O + Glycerophosphoglycerol -> Glycerol-3-phosphate + Glycerol  (cytosol)

280. Lysophospholipase L1 (2-acylglycerophosphoglycerol, n-C14:0) (periplasm) (rxn08811), EC 3.1.1.5
   H2O + 1-Acyl-sn-glycero-3-phosphoglycerol tetradecanoyl -> H+ + Glycerophosphoglycerol + Myristic acid  (cytosol)

281. Lysophospholipase L1 (2-acylglycerophosphoglycerol, n-C14:1) (periplasm) (rxn08812), EC 3.1.1.5
   H2O + 1-Acyl-sn-glycero-3-phosphoglycerol tetradec-7-enoyl -> H+ + Glycerophosphoglycerol + tetradecenoate  (cytosol)

282. Lysophospholipase L1 (2-acylglycerophosphoglycerol, n-C16:0) (periplasm) (rxn08813), EC 3.1.1.5
   H2O + 1-Acyl-sn-glycero-3-phosphoglycerol hexadecanoyl -> H+ + Palmitate + Glycerophosphoglycerol  (cytosol)

283. Lysophospholipase L1 (2-acylglycerophosphoglycerol, n-C16:1) (periplasm) (rxn08814), EC 3.1.1.5
   H2O + 1-Acyl-sn-glycero-3-phosphoglycerol hexadec-9-enoyl -> H+ + Glycerophosphoglycerol + hexadecenoate  (cytosol)

284. Lysophospholipase L1 (2-acylglycerophosphoglycerol, n-C18:0) (periplasm) (rxn08815), EC 3.1.1.5
   H2O + 1-Acyl-sn-glycero-3-phosphoglycerol octadecanoyl -> H+ + ocdca + Glycerophosphoglycerol  (cytosol)

285. Lysophospholipase L1 (2-acylglycerophosphoglycerol, n-C18:1) (periplasm) (rxn08816), EC 3.1.1.5
   H2O + 1-Acyl-sn-glycero-3-phosphoglycerol octadec-11-enoyl -> H+ + Glycerophosphoglycerol + octadecenoate  (cytosol)

286. Lysophospholipase L2 (2-acylglycerophosphotidate, n-C12:0) (rxn08817), EC 3.1.1.5
   H2O + 2-dodecanoyl-sn-glycerol 3-phosphate -> H+ + Glycerol-3-phosphate + ddca  (cytosol)

287. Lysophospholipase L2 (2-acylglycerophosphotidate, n-C14:0) (rxn08818), EC 3.1.1.5
   H2O + 2-tetradecanoyl-sn-glycerol 3-phosphate -> H+ + Glycerol-3-phosphate + Myristic acid  (cytosol)

288. Lysophospholipase L2 (2-acylglycerophosphotidate, n-C14:1) (rxn08819), EC 3.1.1.5
   H2O + 2-tetradec-7-enoyl-sn-glycerol 3-phosphate -> H+ + Glycerol-3-phosphate + tetradecenoate  (cytosol)

289. Lysophospholipase L2 (2-acylglycerophosphotidate, n-C16:0) (rxn08820), EC 3.1.1.5
   H2O + 2-hexadecanoyl-sn-glycerol 3-phosphate -> H+ + Glycerol-3-phosphate + Palmitate  (cytosol)

290. Lysophospholipase L2 (2-acylglycerophosphotidate, n-C16:1) (rxn08821), EC 3.1.1.5
   H2O + 2-hexadec-9-enoyl-sn-glycerol 3-phosphate -> H+ + Glycerol-3-phosphate + hexadecenoate  (cytosol)

291. Lysophospholipase L2 (2-acylglycerophosphotidate, n-C18:0) (rxn08822), EC 3.1.1.5
   H2O + 2-octadecanoyl-sn-glycerol 3-phosphate -> H+ + Glycerol-3-phosphate + ocdca  (cytosol)

292. Lysophospholipase L2 (2-acylglycerophosphotidate, n-C18:1) (rxn08823), EC 3.1.1.5
   H2O + 2-octadec-11-enoyl-sn-glycerol 3-phosphate -> H+ + Glycerol-3-phosphate + octadecenoate  (cytosol)

293. Lysophospholipase L2 (2-acylglycerophosphoethanolamine, n-C12:0) (rxn08838), EC 3.1.1.5
   H2O + 2-Acyl-sn-glycero-3-phosphoethanolamine dodecanoyl -> H+ + Glycerophosphoethanolamine + ddca  (cytosol)

294. Lysophospholipase L2 (2-acylglycerophosphoethanolamine, n-C14:0) (rxn08839), EC 3.1.1.5
   H2O + 2-Acyl-sn-glycero-3-phosphoethanolamine tetradecanoyl -> H+ + Glycerophosphoethanolamine + Myristic acid  (cytosol)

295. Lysophospholipase L2 (2-acylglycerophosphoethanolamine, n-C14:1) (rxn08840), EC 3.1.1.5
   H2O + 2-Acyl-sn-glycero-3-phosphoethanolamine tetradec-7-enoyl -> H+ + Glycerophosphoethanolamine + tetradecenoate  (cytosol)

296. Lysophospholipase L2 (2-acylglycerophosphoethanolamine, n-C16:0) (rxn08841), EC 3.1.1.5
   H2O + 2-Acyl-sn-glycero-3-phosphoethanolamine (n-C16:0) -> H+ + Palmitate + Glycerophosphoethanolamine  (cytosol)

297. Lysophospholipase L2 (2-acylglycerophosphoethanolamine, n-C16:1) (rxn08842), EC 3.1.1.5
   H2O + 2-Acyl-sn-glycero-3-phosphoethanolamine hexadec-9-enoyl -> H+ + Glycerophosphoethanolamine + hexadecenoate  (cytosol)

298. Lysophospholipase L2 (2-acylglycerophosphoethanolamine, n-C18:0) (rxn08843), EC 3.1.1.5
   H2O + 2-Acyl-sn-glycero-3-phosphoethanolamine (n-C18:0) -> H+ + Glycerophosphoethanolamine + ocdca  (cytosol)

299. Lysophospholipase L2 (2-acylglycerophosphoethanolamine, n-C18:1) (rxn08844), EC 3.1.1.5
   H2O + 2-Acyl-sn-glycero-3-phosphoethanolamine octadec-11-enoyl -> H+ + Glycerophosphoethanolamine + octadecenoate  (cytosol)

300. Lysophospholipase L2 (2-acylglycerophosphoglycerol, n-C12:0) (rxn08845), EC 3.1.1.5
   H2O + 2-Acyl-sn-glycero-3-phosphoglycerol dodecanoyl -> H+ + ddca + Glycerophosphoglycerol  (cytosol)

301. Lysophospholipase L2 (2-acylglycerophosphoglycerol, n-C14:0) (rxn08846), EC 3.1.1.5
   H2O + 2-Acyl-sn-glycero-3-phosphoglycerol tetradecanoyl -> H+ + Glycerophosphoglycerol + Myristic acid  (cytosol)

302. Lysophospholipase L2 (2-acylglycerophosphoglycerol, n-C14:1) (rxn08847), EC 3.1.1.5
   H2O + 2-Acyl-sn-glycero-3-phosphoglycerol tetradec-7-enoyl -> H+ + Glycerophosphoglycerol + tetradecenoate  (cytosol)

303. Lysophospholipase L2 (2-acylglycerophosphoglycerol, n-C16:0) (rxn08848), EC 3.1.1.5
   H2O + 2-Acyl-sn-glycero-3-phosphoglycerol hexadecanoyl -> H+ + Palmitate + Glycerophosphoglycerol  (cytosol)

304. Lysophospholipase L2 (2-acylglycerophosphoglycerol, n-C16:1) (rxn08849), EC 3.1.1.5
   H2O + 2-Acyl-sn-glycero-3-phosphoglycerol hexadec-9-enoyl -> H+ + Glycerophosphoglycerol + hexadecenoate  (cytosol)

305. Lysophospholipase L2 (2-acylglycerophosphoglycerol, n-C18:0) (rxn08850), EC 3.1.1.5
   H2O + 2-Acyl-sn-glycero-3-phosphoglycerol octadecanoyl -> H+ + ocdca + Glycerophosphoglycerol  (cytosol)

306. Lysophospholipase L2 (2-acylglycerophosphoglycerol, n-C18:1) (rxn08851), EC 3.1.1.5
   H2O + 2-Acyl-sn-glycero-3-phosphoglycerol octadec-11-enoyl -> H+ + Glycerophosphoglycerol + octadecenoate  (cytosol)

307. Lysyl-tRNA synthetase (rxn08857), EC 6.1.1.6
   ATP + L-Lysine + H+ + tRNA(Lys) -> PPi + AMP + L-Lysine-tRNA (Lys)  (cytosol)

308. murein L,D-carboxypeptidase (murein5px4p) (periplasm) (rxn08926), EC 3.4.17.13
   H2O + two disacharide linked murein units, pentapeptide crosslinked tetrapeptide (A2pm->D-ala) (middle of chain) <-> Ala-Ala + two disacharide linked murein units, tripeptide crosslinked tetrapeptide (A2pm->D-ala) (middle of chain)  (cytosol)

309. murein L,D-carboxypeptidase (murein5p5p) (periplasm) (rxn08928), EC 3.4.17.13
   H2O + two linked disacharide pentapeptide murein units (uncrosslinked, middle of chain) <-> Ala-Ala + two linked disacharide pentapeptide and tripeptide murein units (uncrosslinked, middle of chain)  (cytosol)

310. murein L,D-carboxypeptidase (murein5px3p) (periplasm) (rxn08930), EC 3.4.17.13
   H2O + two disacharide linked murein units, pentapeptide corsslinked tripeptide (A2pm->A2pm) (middle of chain) <-> Ala-Ala + two disacharide linked murein units, tripeptide crosslinked tripeptide (A2pm->A2pm) (middle of chain)  (cytosol)

311. 5'-nucleotidase (dIMP) (rxn09010), EC 3.1.3.5
   H2O + dIMP -> Phosphate + H+ + Deoxyinosine  (cytosol)

312. Nucleoside triphosphate tripolyhydrolase (rxn09016), EC 3.1.5.1
   H2O + GTP -> H+ + Guanosine + Triphosphate  (cytosol)

313. protoporphyrinogen oxidase (aerobic) (rxn09179), EC 1.3.3.4
   1.5 O2 + ProtoporphyrinogenIX -> 3 H2O + Protoporphyrin  (cytosol)

314. ferrochelatase (rxn12218)
   Fe2+ + Protoporphyrin <-> Heme + 2 H+  (cytosol)

315. protoporphyrinogen oxidase (anaerobic) (rxn09180), EC 1.3.3.4
   3 Fumarate + ProtoporphyrinogenIX -> 3 Succinate + Protoporphyrin  (cytosol)

316. 1,4-alpha-glucan branching enzyme (rxn09399), EC 2.4.1.18
   Amylose <-> Glycogen  (cytosol)

317. cpd00155 phosphorylase (rxn05740), EC 2.4.1.1
   Phosphate + H+ + Glycogen <-> Glucose-1-phosphate + glycogen(n-1)  (cytosol)

318. glycogen phosphorylase (rxn10363), EC 2.4.1.1
   Phosphate + H+ + branching glycogen <-> Glucose-1-phosphate + glycogen(n-1)branch  (cytosol)

319. glycogen synthase (ADPGlc) (rxn08615), EC 2.4.1.21
   ADPglucose + glycogen(n-1) <-> ADP + Glycogen  (cytosol)

320. 1,4-alpha-glucan branching enzyme (glycogen -> bglycogen) (rxn08605), EC 2.4.1.18
   Glycogen <-> branching glycogen  (cytosol)

321. glycogen synthase (UDPGlc) (rxn09398), EC 2.4.1.11
   UDP-glucose + glycogen(n-1) <-> UDP + Glycogen  (cytosol)

322. fatty-acid--CoA ligase (n-C26:0), peroxisomal (rxn09445), EC 6.2.1.3
   ATP + CoA + H+ + hexacosanoate -> PPi + AMP + Hexacosanoyl-CoA  (cytosol)

323. fatty-acid--CoA ligase (n-C24:0), peroxisomal (rxn09446), EC 6.2.1.3
   ATP + CoA + H+ + tetracosanoate -> PPi + AMP + Lignoceroyl-CoA  (cytosol)

324. fatty-acyl-ACP hydrolase (rxn09454), EC 3.1.2.14
   H2O + Octadecynoyl-ACP -> H+ + ACP + octadecynoate  (cytosol)

325. fatty-acid--CoA ligase (octadecynoate) (rxn09447), EC 6.2.1.3
   ATP + CoA + H+ + octadecynoate -> PPi + AMP + Octadecynoyl-CoA  (cytosol)

326. NADH dehydrogenase, mitochondrial (rxn09523), EC 1.6.99.3
   NADH + H+ + Ubiquinone-6 -> NAD + Ubiquinol-6  (cytosol)

327. 4-amino-5-hydroxymethyl-2-methylpyrimidine synthetase (rxn09633)
   AIR -> Phosphate + Glycolaldehyde + Toxopyrimidine  (cytosol)

328. cytosine 5-methyltransferase (rxn09888), EC 2.1.1.37
   S-Adenosyl-L-methionine + Cytosine -> S-Adenosyl-homocysteine + H+ + 5-Methylcytosine  (cytosol)

329. alpha-amylase (rxn09952), EC 3.2.1.1
   Starch <-> Dextrin  (cytosol)

330. xylan 1,4-beta-xylosidase (rxn09995), EC 3.2.1.37
   H2O + 1,4-beta-D-Xylan <-> Xylose  (cytosol)

331. fatty-acid--CoA ligase (Iso-C16:1) (rxn10019), EC 6.2.1.3
   ATP + CoA + Fatty acid (Iso-C16:1) -> PPi + AMP + Iso-C16:1 CoA  (cytosol)

332. fatty-acid--CoA ligase (anteiso-C17:1) (rxn10020), EC 6.2.1.3
   ATP + CoA + Fatty acid (Anteiso-C17:1) -> PPi + AMP + Anteiso-C17:1 CoA  (cytosol)

333. fatty-acid--CoA ligase (Iso-C17:1) (rxn10021), EC 6.2.1.3
   ATP + CoA + Fatty acid (Iso-C17:1) -> PPi + AMP + Iso-C17:1 CoA  (cytosol)

334. dCMP deaminase (CMP) (rxn10054), EC 3.5.4.12
   H2O + CMP + H+ -> NH3 + UMP  (cytosol)

335. UDPMurAc(oyl-L-Ala-D-gamma-Glu-L-Lys-D-Ala-D-Ala):undecaprenyl- (rxn03902), EC 2.7.8.13
   Undecaprenylphosphate + UDP-N-acetylmuramoyl-L-alanyl-D-glutamyl-L-lysyl-D-alanyl-D-alanine <-> UMP + N-acetylmuramoyl-L-alanyl-D-glutamyl-L-lysyl-D-alanyl-D-alanine-diphosphoundecaprenol  (cytosol)

336. UDP-N-acetylglucosamine-N-acetylmuramyl-(pentapeptide)pyrophosphoryl-undecaprenol N-acetylglucosamine transferase (rxn03405), EC 2.4.1.227
   UDP-N-acetylglucosamine + N-acetylmuramoyl-L-alanyl-D-glutamyl-L-lysyl-D-alanyl-D-alanine-diphosphoundecaprenol <-> UDP + Undecaprenyl-diphospho-N-acetylmuramoyl-(N-acetylglucosamine)-L-alanyl-D-glutamyl-L-lysyl-D-alanyl-D-alanine  (cytosol)

337. Undecaprenyl-diphospho-N-acetylmuramoyl-(N-acetylglucosamine)- (rxn03406), EC 6.3.1.2
   ATP + NH3 + Undecaprenyl-diphospho-N-acetylmuramoyl-(N-acetylglucosamine)-L-alanyl-D-glutamyl-L-lysyl-D-alanyl-D-alanine -> ADP + Phosphate + H+ + Undecaprenyl-diphospho-N-acetylmuramoyl-(N-acetylglucosamine)-L-alanyl-D-glutaminyl-L-lysyl-D-alanyl-D-alanine  (cytosol)

338. NAD kinase (dTTP) (rxn10060), EC 2.7.1.23
   NAD + TTP -> NADP + dTDP  (cytosol)

339. cob(I)alamin adenosyltransferase (rxn10091), EC 2.5.1.17
   H2O + ATP + Cbl <-> Phosphate + PPi + Calomide  (cytosol)

340. Phosphatidylglycerol phosphate phosphatase (Ecoli) (rxn10107), EC 3.1.3.27
   H2O + Phosphatidylglycerophosphate -> Phosphate + H+ + Phospatidylglycerol (Ecoli)  (cytosol)

341. CDP-glycerol:poly(glycerophosphate) glycerophosphotransferase (rxn10192), EC 2.7.8.12
   45 CDPglycerol + N-Acetyl-beta-D-mannosaminyl-1,4-N-acetyl-D- glucosaminyldiphosphoundecaprenol -> 45 CMP + Prenol-45n teichoic acid  (cytosol)

342. Poly(glycerol-phosphate) alpha-glucosyltransferase (rxn10193), EC 2.4.1.52
   45 UDP-glucose + Prenol-45n teichoic acid -> 45 UDP + Prenol-45n teichoic acid-glucose substituted  (cytosol)

343. Teichoic acid (unsubstituted) export (rxn10194), EC 3.6.3.40
   Prenol-45n teichoic acid + Peptidoglycan polymer (n-1 subunits) -> Undecaprenylphosphate + glycerol teichoic acid (n=45), linked, unsubstituted  (cytosol)

344. Teichoic acid (D-alanine substituted) export (rxn10196), EC 3.6.3.40
   Prenol-45n teichoic acid-alanine substituted + Peptidoglycan polymer (n-1 subunits) -> Undecaprenylphosphate + glycerol teichoic acid (n=45), linked, D-ala substituted  (cytosol)

345. isoheptadecanoyl-Diacylglycerol kinase (rxn10253), EC 2.7.1.107
   ATP + 1,2-Diisoheptadecanoyl-sn-glycerol -> ADP + 1,2-diisoheptadecanoyl-sn-glycerol 3-phosphate  (cytosol)

346. anteisoheptadecanoyl-Diacylglycerol kinase (rxn10254), EC 2.7.1.107
   ATP + 1,2-Dianteisoheptadecanoyl-sn-glycerol -> ADP + 1,2-dianteisoheptadecanoyl-sn-glycerol 3-phosphate  (cytosol)

347. isotetradecanoyl-Diacylglycerol kinase (rxn10255), EC 2.7.1.107
   ATP + 1,2-Diisotetradecanoyl-sn-glycerol -> ADP + 1,2-diisotetradecanoyl-sn-glycerol 3-phosphate  (cytosol)

348. isopentadecanoyl-Diacylglycerol kinase (rxn10256), EC 2.7.1.107
   ATP + 1,2-Diisopentadecanoyl-sn-glycerol -> ADP + 1,2-diisopentadecanoyl-sn-glycerol 3-phosphate  (cytosol)

349. anteisopentadecanoyl-Diacylglycerol kinase (rxn10257), EC 2.7.1.107
   ATP + 1,2-Dianteisopentadecanoyl-sn-glycerol -> ADP + 1,2-dianteisopentadecanoyl-sn-glycerol 3-phosphate  (cytosol)

350. isohexadecanoyl-Diacylglycerol kinase (rxn10258), EC 2.7.1.107
   ATP + 1,2-Diisohexadecanoyl-sn-glycerol -> ADP + 1,2-diisohexadecanoyl-sn-glycerol 3-phosphate  (cytosol)

351. palmitoyl-lipoteichoic acid synthesis (n=24), linked, unsubstituted (rxn10289), EC 2.7.8.12
   24 CDPglycerol + Diglucosyl-1,2 dipalmitoylglycerol -> 24 CMP + Palmitoyllipoteichoic acid (n=24), linked, unsubstituted  (cytosol)

352. palmitoyl-lipoteichoic acid synthesis (n=24), linked, glucose substituted (rxn10298), EC 2.4.1.52
   24 UDP-glucose + Palmitoyllipoteichoic acid (n=24), linked, unsubstituted -> 24 UDP + Palmitoyllipoteichoic acid (n=24), linked, glucose substituted  (cytosol)

353. myristoyl-lipoteichoic acid synthesis (n=24), linked, unsubstituted (rxn10290), EC 2.7.8.12
   24 CDPglycerol + Diglucosyl-1,2 dimyristoylglycerol -> 24 CMP + Myristoyllipoteichoic acid (n=24), linked, unsubstituted  (cytosol)

354. myristoyl-lipoteichoic acid synthesis (n=24), linked, glucose substituted (rxn10299), EC 2.4.1.52
   24 UDP-glucose + Myristoyllipoteichoic acid (n=24), linked, unsubstituted -> 24 UDP + Myristoyllipoteichoic acid (n=24), linked, glucose substituted  (cytosol)

355. stearoyl-lipoteichoic acid synthesis (n=24), linked, unsubstituted (rxn10291), EC 2.7.8.12
   24 CDPglycerol + Diglucosyl-1,2 distearoylglycerol -> 24 CMP + Stearoyllipoteichoic acid (n=24), linked, unsubstituted  (cytosol)

356. stearoyl-lipoteichoic acid synthesis (n=24), linked, glucose substituted (rxn10300), EC 2.4.1.52
   24 UDP-glucose + Stearoyllipoteichoic acid (n=24), linked, unsubstituted -> 24 UDP + Stearoyllipoteichoic acid (n=24), linked, glucose substituted  (cytosol)

357. isoheptadecanoyl-lipoteichoic acid synthesis (n=24), linked, unsubstituted (rxn10292), EC 2.7.8.12
   24 CDPglycerol + Diglucosyl-1,2 diisoheptadecanoylglycerol -> 24 CMP + Isoheptadecanoyllipoteichoic acid (n=24), linked, unsubstituted  (cytosol)

358. isoheptadecanoyl-lipoteichoic acid synthesis (n=24), linked, glucose substituted (rxn10301), EC 2.4.1.52
   24 UDP-glucose + Isoheptadecanoyllipoteichoic acid (n=24), linked, unsubstituted -> 24 UDP + Isoheptadecanoyllipoteichoic acid (n=24), linked, glucose substituted  (cytosol)

359. anteisoheptadecanoyl-lipoteichoic acid synthesis (n=24), linked, unsubstituted (rxn10293), EC 2.7.8.12
   24 CDPglycerol + Diglucosyl-1,2 dianteisoheptadecanoylglycerol -> 24 CMP + Anteisoheptadecanoyllipoteichoic acid (n=24), linked, unsubstituted  (cytosol)

360. anteisoheptadecanoyl-lipoteichoic acid synthesis (n=24), linked, glucose substituted (rxn10302), EC 2.4.1.52
   24 UDP-glucose + Anteisoheptadecanoyllipoteichoic acid (n=24), linked, unsubstituted -> 24 UDP + Anteisoheptadecanoyllipoteichoic acid (n=24), linked, glucose substituted  (cytosol)

361. isotetradecanoyl-lipoteichoic acid synthesis (n=24), linked, unsubstituted (rxn10294), EC 2.7.8.12
   24 CDPglycerol + Diglucosyl-1,2 diisotetradecanoylglycerol -> 24 CMP + Isotetradecanoyllipoteichoic acid (n=24), linked, unsubstituted  (cytosol)

362. isotetradecanoyl-lipoteichoic acid synthesis (n=24), linked, glucose substituted (rxn10303), EC 2.4.1.52
   24 UDP-glucose + Isotetradecanoyllipoteichoic acid (n=24), linked, unsubstituted -> 24 UDP + Isotetradecanoyllipoteichoic acid (n=24), linked, glucose substituted  (cytosol)

363. isopentadecanoyl-lipoteichoic acid synthesis (n=24), linked, unsubstituted (rxn10295), EC 2.7.8.12
   24 CDPglycerol + Diglucosyl-1,2 diisopentadecanoylglycerol -> 24 CMP + Isopentadecanoyllipoteichoic acid (n=24), linked, unsubstituted  (cytosol)

364. isopentadecanoyl-lipoteichoic acid synthesis (n=24), linked, glucose substituted (rxn10304), EC 2.4.1.52
   24 UDP-glucose + Isopentadecanoyllipoteichoic acid (n=24), linked, unsubstituted -> 24 UDP + Isopentadecanoyllipoteichoic acid (n=24), linked, glucose substituted  (cytosol)

365. anteisopentadecanoyl-lipoteichoic acid synthesis (n=24), linked, unsubstituted (rxn10296), EC 2.7.8.12
   24 CDPglycerol + Diglucosyl-1,2 dianteisopentadecanoylglycerol -> 24 CMP + Anteisopentadecanoyllipoteichoic acid (n=24), linked, unsubstituted  (cytosol)

366. anteisopentadecanoyl-lipoteichoic acid synthesis (n=24), linked, glucose substituted (rxn10305), EC 2.4.1.52
   24 UDP-glucose + Anteisopentadecanoyllipoteichoic acid (n=24), linked, unsubstituted -> 24 UDP + Anteisopentadecanoyllipoteichoic acid (n=24), linked, glucose substituted  (cytosol)

367. isohexadecanoyl-lipoteichoic acid synthesis (n=24), linked, unsubstituted (rxn10297), EC 2.7.8.12
   24 CDPglycerol + Diglucosyl-1,2 diisohexadecanoylglycerol -> 24 CMP + Isohexadecanoyllipoteichoic acid (n=24), linked, unsubstituted  (cytosol)

368. isohexadecanoyl-lipoteichoic acid synthesis (n=24), linked, glucose substituted (rxn10306), EC 2.4.1.52
   24 UDP-glucose + Isohexadecanoyllipoteichoic acid (n=24), linked, unsubstituted -> 24 UDP + Isohexadecanoyllipoteichoic acid (n=24), linked, glucose substituted  (cytosol)

369. fatty-acid--CoA ligase (Iso-C14:0) (rxn10404), EC 6.2.1.3
   ATP + CoA + H+ + fa1 -> PPi + AMP + Iso-C14:0 CoA  (cytosol)

370. fatty-acid--CoA ligase (anteiso-C15:0) (rxn10405), EC 6.2.1.3
   ATP + CoA + H+ + fa4 -> PPi + AMP + Anteiso-C15:0 CoA  (cytosol)

371. fatty-acid--CoA ligase (Iso-C15:0) (rxn10406), EC 6.2.1.3
   ATP + CoA + H+ + fa3 -> PPi + AMP + Iso-C15:0 CoA  (cytosol)

372. fatty-acid--CoA ligase (Iso-C16:0) (rxn10407), EC 6.2.1.3
   ATP + CoA + H+ + fa6 -> PPi + AMP + Iso-C16:0 CoA  (cytosol)

373. fatty-acid--CoA ligase (anteiso-C17:0) (rxn10408), EC 6.2.1.3
   ATP + CoA + H+ + fa12 -> PPi + AMP + Anteiso-C17:0 CoA  (cytosol)

374. fatty-acid--CoA ligase (Iso-C17:0) (rxn10409), EC 6.2.1.3
   ATP + CoA + H+ + fa11 -> PPi + AMP + Iso-C17:0 CoA  (cytosol)

375. S-Adenosyl-L-methionine:tRNA (guanine-N1-)-methyltransferase (rxn11548), EC 2.1.1.31
   S-Adenosyl-L-methionine + tRNA guanine -> S-Adenosyl-homocysteine + H+ + tRNA containing N1-methylguanine  (cytosol)

376. S-Adenosyl-L-methionine:tRNA (guanine-N7-)-methyltransferase (rxn11550), EC 2.1.1.33
   S-Adenosyl-L-methionine + tRNA guanine -> S-Adenosyl-homocysteine + tRNA containing N7-methylguanine  (cytosol)

377. rxn11599, EC 3.5.2.6
   H2O + Penicillin G -> H+ + Benzylpenicilloic acid  (cytosol)

378. adenine phosphoribosyltransferase (rxn12778), EC 2.4.2.7
   PPi + AICAR <-> PRPP + C04051  (cytosol)

379. 3-Hydroxybutyryl-CoA-hydratase (rxn13420)
   H2O + Crotonyl-CoA <-> 3-Hydroxybutyryl-CoA  (cytosol)

380. 3-Hydroxybutyryl-CoA-reductase (rxn13421)
   NAD + 3-Hydroxybutyryl-CoA <-> NADH + H+ + Acetoacetyl-CoA  (cytosol)

381. NADH dehydrogenase (methylmenaquinone7 & no proton) (rxn13728), EC 1.6.99.3
   NADH + H+ + methylmenaquinone 7 -> NAD + methymenaquinol 7  (cytosol)

382. Peptidoglycan subunit synthesis (rxn13936)
   2 Undecaprenyl-diphospho-N-acetylmuramoyl--N-acetylglucosamine-L-ala-D-glu-meso-2-6-diaminopimeloyl-D-ala-D-ala -> 2 H+ + 2 Bactoprenyl diphosphate + two linked disacharide pentapeptide murein units (uncrosslinked, middle of chain)  (cytosol)

383. [enzyme]-S-sulfanylcysteine:tRNA-uridine sulfurtransferase(ATP-hydrolysing) (rxn14132), EC 2.8.1.4
   ATP + tRNA uridine + C15812 <-> PPi + AMP + C15811 + tRNA containing s2U  (cytosol)

384. GDP-mannose: D-fructose-6-phosphate 2-alpha-D-mannosyltransferase (rxn14357), EC 2.4.1.246
   GDP + Mannosylfructose 6-phosphate -> D-fructose-6-phosphate + GDP-mannose  (cytosol)

385. AMP,sulfite:(acceptor) oxidoreductase (rxn03371), EC 1.8.99.2
   AMP + Cytochrome c3+ + Selenite -> 2 H+ + Cytochrome c2+ + Adenylylselenate  (cytosol)

386. AMP,sulfite:(acceptor) oxidoreductase (rxn13994), EC 1.8.99.2
   2 Cytochrome c2+ + Adenylylselenate -> AMP + 2 Cytochrome c3+ + Selenite  (cytosol)

387. ATP:[protein]-L-tyrosine O-phosphotransferase (receptor-type) (rxn06181), EC 2.7.10.1, 2.7.10.2, 2.7.12.1, 2.7.12.2
   ATP + Protein tyrosine -> ADP + Protein tyrosine phosphate  (cytosol)

388. Protein-tyrosine-phosphate phosphohydrolase (rxn06182), EC 3.1.3.48
   H2O + Protein tyrosine phosphate -> Phosphate + H+ + Protein tyrosine  (cytosol)